Malonyl-CoA biosynthesis in Vreelandella subglaciescola

Class: Lipid metabolism. Proteins placed by automatic annotation (unreviewed entries).

Sub-pathway: malonyl-CoA from acetyl-CoA
Step 1 of 1: biotin carboxylase (EC 6.3.4.14). Genes: SAMN05878437_0175 (A0A1M7EEY8)
  N(6)-biotinyl-L-lysyl-[protein] + hydrogencarbonate + ATP = N(6)-carboxybiotinyl-L-lysyl-[protein] + ADP + phosphate + H(+) [RHEA:13501]
Step 1 of 1: acetyl-CoA carboxytransferase (EC 2.1.3.15). Genes: accD (SAMN05878437_0096, A0A1M7EAW6), accA (SAMN05878437_1297, A0A1M7G5W1)
  N(6)-carboxybiotinyl-L-lysyl-[protein] + acetyl-CoA = N(6)-biotinyl-L-lysyl-[protein] + malonyl-CoA [RHEA:54728]
